A KEGG organism pathway
Organism: Micromonas commoda (Eukaryotes > Plants > Green algae > Mamiellophyceae)
Projected from a reference pathway through KEGG orthologs, so not all of it need apply to this organism.

Interactions and regulation (reference wiring, genes placed by orthology)
- MICPUN_59819 [PEX7] is linked to MICPUN_58559 [PEX5] (relation type not given).
- MICPUN_58559 [PEX5] is linked to MICPUN_102686 [PEX14] (relation type not given).
- MICPUN_59921 [PEX13] is linked to MICPUN_102686 [PEX14] (relation type not given).

Genes
- PEX19 (MICPUN_61165): integral membrane peroxisomal protein importer-2 family [K13337]
- MICPUN_62845: ATP-binding cassette superfamily [K05677; EC 7.6.2.4]
- MICPUN_59819: predicted protein [K13341]
- MICPUN_58559: peroxisomal protein importer family [K13342]
- MICPUN_102686: predicted protein [K13343]
- MICPUN_59921: predicted protein [K13344]
- PEX12 (MICPUN_80117): peroxisomal protein importer family [K13345]
- PEX10 (MICPUN_63573): peroxisomal protein importer family [K13346; EC 2.3.2.27]
- MICPUN_101136: predicted protein [K06664; EC 2.3.2.27, 2.3.2.36]
- PMP22 (MICPUN_50322): peroxisomal membrane protein [K13348]
- MICPUN_60729: predicted protein [K13348]
- MICPUN_72384: predicted protein [K13348]
- MICPUN_88739: predicted protein [K13348]
- MICPUN_92132: predicted protein [K13348]
- MICPUN_103691: mitochondrial carrier family [K13354]
- MICPUN_64885: mitochondrial carrier family [K13354]
- MICPUN_86550: predicted protein [K00477; EC 1.14.11.18]
- MICPUN_51080: predicted protein [K00232; EC 1.3.3.6]
- MICPUN_56330: predicted protein [K00232; EC 1.3.3.6]
- MICPUN_80126: predicted protein [K00232; EC 1.3.3.6]
- MICPUN_105088: acetyl-coa acyltransferase [K07513; EC 2.3.1.16]
- MICPUN_63027: ATP-binding cassette superfamily [K15628; EC 7.6.2.4]
- MICPUN_97670: predicted protein [K01897; EC 6.2.1.3]
- GOX1 (MICPUN_57273): glycolate oxidase [K11517; EC 1.1.3.15]
- PRDX (MICPUN_112683): peroxiredoxin, bacteria-like protein [K11187; EC 1.11.1.24]
- MICPUN_76806: predicted protein [K04565; EC 1.15.1.1]
- MICPUN_91758: superoxide dismutase [K04565; EC 1.15.1.1]
- MSD (MICPUN_60680): manganese superoxide dismutase [K04564; EC 1.15.1.1]
- MICPUN_83794: predicted protein [K00106; EC 1.17.1.4, 1.17.3.2]

Name of this pathway: Peroxisome - Micromonas commoda
KEGG pathway mis04146
Class: Cellular Processes > Transport and catabolism

Peroxisomes are essential organelles that play a key role in redox signalling and lipid homeostasis. They contribute to many crucial metabolic processes such as fatty acid oxidation, biosynthesis of ether lipids and free radical detoxification. The biogenesis of peroxisomes starts with the early peroxins PEX3, PEX16 and PEX19 and proceeds via several steps. The import of membrane proteins into peroxisomes needs PEX19 for recognition, targeting and insertion via docking at PEX3. Matrix proteins in the cytosol are recognized by peroxisomal targeting signals (PTS) and transported to the docking complex at the peroxisomal membrane. Peroxisomes' deficiencies lead to severe and often fatal inherited peroxisomal disorders (PD). PDs are usually classified in two groups. The first group is disorders of peroxisome biogenesis which include Zellweger syndrome, and the second group is single peroxisomal enzyme deficiencies.
